EMBL GEMs Neisseria arctica KH1503: Alanine and Aspartate Metabolism
Organism: Neisseria arctica KH1503
6 reactions and 6 genes.
The model file names no subsystems; reactions are grouped by the subsystem or pathway that their identifiers have in BiGG, VMH, KEGG or MetaCyc, so a group may be only a fragment of its pathway.

1. Alanine racemase (ALAR), EC 5.1.1.1
   L-Alanine <-> D-Alanine  (cytosol)
   Genes: WP_047760324.1 or WP_047761730.1

2. D-Amino acid dehydrogenase (DAAD), EC 1.4.99.1
   D-Alanine + Flavin adenine dinucleotide oxidized + H2O -> Flavin adenine dinucleotide reduced + Ammonium + Pyruvate  (cytosol)
   Genes: WP_047760323.1

3. Aspartate semialdehyde dehydrogenase  irreversible (ASADi), EC 1.2.1.11
   4-Phospho-L-aspartate + H+ + Nicotinamide adenine dinucleotide phosphate - reduced -> L-Aspartate 4-semialdehyde + Nicotinamide adenine dinucleotide phosphate + Phosphate  (cytosol)
   Genes: WP_047760938.1

4. L-asparaginase (ASNN), EC 3.5.1.38
   L-Asparagine + H2O -> L-Aspartate + Ammonium  (cytosol)
   Genes: WP_047761727.1

5. Aspartate transaminase (ASPTA), EC 2.6.1.1
   2-Oxoglutarate + L-Aspartate <-> L-Glutamate + Oxaloacetate  (cytosol)
   Genes: WP_047761788.1

6. L-asparaginase (ASNNpp), EC 3.5.1.38
   L-Asparagine + H2O -> L-Aspartate + Ammonium  (periplasm)
   Genes: WP_047761727.1

Genes: WP_047760324.1, WP_047761730.1, WP_047760938.1, WP_047761727.1, WP_047761788.1, WP_047760323.1